A KEGG organism pathway
Organism: Polyangium aurulentum (Prokaryotes > Bacteria > Myxococcota > Polyangium)
The steps and any description are KEGG's general ones. This genome's genes are matched to them by orthology.

Reactions:
* 2-Oxoglutarate + Taurine => L-Glutamate + Sulfoacetaldehyde. Taurine + 2-Oxoglutarate <=> Sulfoacetaldehyde + L-Glutamate (R01684, EC 2.6.1.55). Catalysed by taurine---2-oxoglutarate transaminase: E8A73_022240.
* Taurine => 5-L-Glutamyl-taurine. (5-L-Glutamyl)-peptide + Taurine <=> Peptide + 5-L-Glutamyl-taurine (R01687, EC 2.3.2.2). Catalysed by gamma-glutamyltranspeptidase / glutathione hydrolase: ggt (E8A73_011340), ggt (E8A73_012550), ggt (E8A73_037250).
* L-Alanine <=> Pyruvate. L-Alanine + NAD+ + H2O <=> Pyruvate + Ammonia + NADH + H+ (R00396, EC 1.4.1.1). Catalysed by alanine dehydrogenase: ald (E8A73_013800); alanine dehydrogenase: E8A73_041020.

The pathway described above: Taurine and hypotaurine metabolism - Polyangium aurulentum
KEGG pathway pauu00430
Class: Metabolism > Metabolism of other amino acids
